One subsystem of AGORA2 Bifidobacterium longum subsp longum NCIMB8809, a genome-scale metabolic model of Bifidobacterium longum subsp longum NCIMB8809, version 2.01: 4 reactions and 3 genes.

1. Alanyl Aminopeptidase (Cys-Gly), EC 3.4.11.1, 3.4.11.2, 3.4.11.23, 3.4.13.-, 3.4.13.18
   L-cysteinylglycine + H2O => L-cysteine + Glycine  (cytosol)
   Genes: Bifidobacterium_longum_subsp_longum_NCIMB8809__.RAST.CDS.1507 or Bifidobacterium_longum_subsp_longum_NCIMB8809__.RAST.CDS.424 or Bifidobacterium_longum_subsp_longum_NCIMB8809__.RAST.CDS.475 or Bifidobacterium_longum_subsp_longum_NCIMB8809__.RAST.CDS.475
   Rhea 28786; KEGG R00899; MetaNetX MNXR95828

2. Gamma-Glutamylcysteine Synthetase, EC 6.3.2.2
   ATP + L-cysteine + L-glutamate => ADP + gamma-L-Glutamyl-L-cysteine + H+ + phosphate  (cytosol)
   Rhea 13288; KEGG R00894; MetaNetX MNXR100074

3. Glutathione Synthetase, EC 6.3.2.3
   ATP + gamma-L-Glutamyl-L-cysteine + Glycine => ADP + Reduced glutathione + H+ + phosphate  (cytosol)
   Rhea 13560; KEGG R00497; MetaNetX MNXR100450

4. Gamma-glutamyltransferase, EC 2.3.2.2
   L-cysteinylglycine + L-glutamate => Reduced glutathione + H2O  (cytosol)
   MetaNetX MNXR31648

Subsystem: Glutathione metabolism